A KEGG organism pathway
Organism: Chryseobacterium chendengshani (Prokaryotes > Bacteria > Bacteroidota > Chryseobacterium)
Projected from a reference pathway through KEGG orthologs, so not all of it need apply to this organism.
Only part of this genome's gene assignments is listed here.

## Genes
  rplK (K0U91_08930): large subunit ribosomal protein L11 [K02867]
  rplN (K0U91_04585): large subunit ribosomal protein L14 [K02874]
  rplT (K0U91_14380): large subunit ribosomal protein L20 [K02887]
  rplX (K0U91_04580): large subunit ribosomal protein L24 [K02895]
  rpmB (K0U91_09710): large subunit ribosomal protein L28 [K02902]
  rpmG (K0U91_09705): large subunit ribosomal protein L33 [K02913]
  rpmJ (K0U91_04525): large subunit ribosomal protein L36 [K02919]
  rpsL (K0U91_04700): small subunit ribosomal protein S12 [K02950]
  rpsN (K0U91_04570): small subunit ribosomal protein S14 [K02954]
  rpsS (K0U91_04615): small subunit ribosomal protein S19 [K02965]
  rpsG (K0U91_04695): small subunit ribosomal protein S7 [K02992]

Name of this pathway: Ribosome - Chryseobacterium chendengshani
KEGG pathway cchn03010
Class: Genetic Information Processing > Translation
